# Cell division > DNA replication > telomere replication > telomerase ribonucleoprotein complex > reverse transcriptase protein component TERT

Organism: Chenopodium quinoa
Source: MapMan bin assignment (MapMan store resource 546)

Genes assigned to this bin (2):
- aur62014136-ra
- aur62041247-ra

Identifier: 13.1.5.1.1
Parent bin: Cell division > DNA replication > telomere replication > telomerase ribonucleoprotein complex
